Regulon: OB04G27840 targets
Species: Oryza brachyantha
Database: PlantRegMap
Method: promoter scan with the factor's binding motif, no further support

Genes with the motif in their promoter (423):
EPlOBRG00000000084, EPlOBRG00000000448, EPlOBRG00000000474, EPlOBRG00000000582, EPlOBRG00000000912, EPlOBRG00000000991, EPlOBRG00000001019, EPlOBRG00000001208, EPlOBRG00000001266, OB0037G10120, OB0041G10040, OB0042G10040, OB0051G10080, OB0067G10040, OB0075G10010, OB0082G10110, OB0092G10050, OB0116G10050, OB0140G10010, OB0151G10010, OB0186G10010, OB01G10210, OB01G11530, OB01G11630, OB01G12030,
OB01G13920, OB01G13950, OB01G14660, OB01G15540, OB01G16550, OB01G16660, OB01G16920, OB01G17440, OB01G19490, OB01G20510, OB01G21970, OB01G22080, OB01G22100, OB01G22350, OB01G22410, OB01G22720, OB01G23170, OB01G23390, OB01G23570, OB01G24310, OB01G25310, OB01G25320, OB01G25360, OB01G25920, OB01G27360,
OB01G27370, OB01G27510, OB01G28370, OB01G28510, OB01G28540, OB01G28750, OB01G28870, OB01G29750, OB01G31630, OB01G32010, OB01G33310, OB01G34820, OB01G36550, OB01G37130, OB01G38660, OB01G39790, OB01G41300, OB01G41980, OB01G45620, OB01G45860, OB01G48210, OB01G49030, OB01G49040, OB01G49070, OB01G49150,
OB01G50510, OB01G51610, OB01G51950, OB01G52750, OB01G53290, OB01G55140, OB0208G10030, OB0255G10030, OB0255G10040, OB02G11340, OB02G12470, OB02G14280, OB02G14410, OB02G14690, OB02G14710, OB02G14820, OB02G15110, OB02G18590, OB02G20150, OB02G20670, OB02G21090, OB02G21610, OB02G21980, OB02G22780, OB02G23050,
OB02G23800, OB02G24140, OB02G24580, OB02G24650, OB02G24770, OB02G24800, OB02G25070, OB02G25630, OB02G28890, OB02G30000, OB02G30340, OB02G30350, OB02G32820, OB02G33150, OB02G33900, OB02G35320, OB02G35930, OB02G36280, OB02G37400, OB02G42260, OB02G42810, OB02G43120, OB02G43520, OB02G44840, OB03G11700,
OB03G12140, OB03G12270, OB03G13070, OB03G13470, OB03G13960, OB03G14750, OB03G15520, OB03G16000, OB03G16860, OB03G16870, OB03G18030, OB03G18470, OB03G20140, OB03G20310, OB03G22070, OB03G24640, OB03G25100, OB03G25800, OB03G26920, OB03G28110, OB03G30550, OB03G31060, OB03G31700, OB03G31990, OB03G32650,
OB03G32910, OB03G33580, OB03G33940, OB03G34510, OB03G35260, OB03G35480, OB03G36540, OB03G36680, OB03G37700, OB03G37880, OB03G38310, OB03G38510, OB03G38810, OB03G38950, OB03G39540, OB03G43850, OB03G43980, OB03G44680, OB03G45270, OB03G47140, OB03G47410, OB03G47460, OB03G47840, OB03G48210, OB03G48460,
OB03G48470, OB04G10810, OB04G13010, OB04G13330, OB04G13510, OB04G15070, OB04G15080, OB04G19740, OB04G20880, OB04G23520, OB04G23760, OB04G24360, OB04G25740, OB04G26230, OB04G28310, OB04G30240, OB04G30550, OB04G30610, OB04G31040, OB04G31790, OB04G32210, OB04G33050, OB04G33280, OB04G34000, OB04G34080,
OB04G34190, OB04G34260, OB04G36680, OB04G36840, OB05G10970, OB05G12230, OB05G12730, OB05G13140, OB05G13350, OB05G13460, OB05G13680, OB05G13690, OB05G14090, OB05G15250, OB05G16980, OB05G17870, OB05G17920, OB05G18670, OB05G18920, OB05G19060, OB05G19710, OB05G20200, OB05G20940, OB05G21060, OB05G21090,
OB05G21350, OB05G22430, OB05G22710, OB05G23480, OB05G24210, OB05G24830, OB05G24880, OB05G25220, OB05G28110, OB05G30430, OB05G30750, OB05G31730, OB05G32030, OB05G32230, OB05G32770, OB05G34110, OB05G35360, OB05G35430, OB05G35610, OB05G35640, OB06G10120, OB06G10130, OB06G11270, OB06G11770, OB06G11780,
OB06G13450, OB06G16030, OB06G16670, OB06G16700, OB06G17240, OB06G18510, OB06G18820, OB06G19470, OB06G22730, OB06G23490, OB06G24660, OB06G25490, OB06G26830, OB06G27430, OB06G30090, OB06G30780, OB06G31190, OB06G32270, OB06G32280, OB06G32540, OB06G32600, OB06G34020, OB07G11920, OB07G13270, OB07G13920,
OB07G14000, OB07G15150, OB07G15420, OB07G15760, OB07G15780, OB07G15860, OB07G17150, OB07G17620, OB07G19080, OB07G20360, OB07G20590, OB07G21150, OB07G21540, OB07G22970, OB07G23370, OB07G24150, OB07G28020, OB07G28320, OB07G28900, OB07G28910, OB07G28970, OB07G30340, OB07G31570, OB07G32230, OB07G32240,
OB07G32980, OB08G10210, OB08G12910, OB08G14260, OB08G14840, OB08G16250, OB08G16410, OB08G17150, OB08G17160, OB08G17930, OB08G18170, OB08G18550, OB08G18790, OB08G18850, OB08G21590, OB08G23680, OB08G23710, OB08G25850, OB08G25900, OB08G27480, OB08G27720, OB08G27890, OB08G28460, OB08G28770, OB08G29230,
OB08G30170, OB08G30820, OB09G10230, OB09G10330, OB09G10670, OB09G10850, OB09G10980, OB09G11800, OB09G12120, OB09G12140, OB09G12200, OB09G12230, OB09G13860, OB09G14580, OB09G14820, OB09G15520, OB09G16080, OB09G16230, OB09G16340, OB09G19680, OB09G20800, OB09G20810, OB09G20850, OB09G20970, OB09G21780,
OB09G24040, OB09G26270, OB09G26300, OB10G10090, OB10G10290, OB10G10560, OB10G10670, OB10G13110, OB10G14320, OB10G14610, OB10G14690, OB10G14970, OB10G16070, OB10G16490, OB10G17500, OB10G17760, OB10G20600, OB10G21080, OB10G21380, OB10G21760, OB10G21950, OB10G22720, OB10G22890, OB10G23180, OB10G23380,
OB10G25310, OB10G25640, OB11G11130, OB11G11180, OB11G11870, OB11G13110, OB11G13280, OB11G13450, OB11G13680, OB11G13940, OB11G14580, OB11G14840, OB11G15000, OB11G15030, OB11G15380, OB11G15790, OB11G16040, OB11G16610, OB11G19640, OB11G20170, OB11G20390, OB11G21560, OB11G22580, OB11G25870, OB11G25930,
OB11G27220, OB12G10320, OB12G11050, OB12G11330, OB12G12270, OB12G12850, OB12G12860, OB12G12890, OB12G14080, OB12G15680, OB12G18600, OB12G18820, OB12G18880, OB12G19120, OB12G19810, OB12G20800, OB12G22550, OB12G23750, OB12G24000, OB12G24170, OB12G24630, OB12G24900, OB12G26010
